Lipoprotein biosynthesis (signal peptide cleavage) in Methylotenera oryzisoli

Class: Protein modification. Proteins placed by automatic annotation (unreviewed entries).

Other members. Genes: lspA (C3Y98_00600, A0A4Y9VUM0)
